Organism: Streptomyces tsukubensis. Proteins placed by automatic annotation (unreviewed entries).

Other members. Genes: B1H18_31930 (A0A1V3ZZH0), B1H18_07005 (A0A1V4AEC8)

Pathway: phytoene biosynthesis (carotenoid biosynthesis) in Streptomyces tsukubensis.
